A KEGG organism pathway
Organism: Halomonas kashgarensis (Prokaryotes > Bacteria > other Gammaproteobacteria > Halomonas)
Projected from a reference pathway through KEGG orthologs, so not all of it need apply to this organism.
Only part of this genome's gene assignments is listed here.

Reactions
5-Carboxy-2-pentenoyl-CoA => (3S)-3-Hydroxyadipyl-CoA. 5-Carboxy-2-pentenoyl-CoA + H2O <=> (3S)-3-Hydroxyadipyl-CoA (R06942, EC 4.2.1.17). Catalysed by 3-hydroxyacyl-CoA dehydrogenase / enoyl-CoA hydratase / 3-hydroxybutyryl-CoA epimerase / enoyl-CoA isomerase: fadB (R5M92_02965).
(3S)-3-Hydroxyadipyl-CoA => 3-Oxoadipyl-CoA. (3S)-3-Hydroxyadipyl-CoA + NAD+ <=> 3-Oxoadipyl-CoA + NADH + H+ (R06941, EC 1.1.1.35). Catalysed by 3-hydroxyacyl-CoA dehydrogenase / enoyl-CoA hydratase / 3-hydroxybutyryl-CoA epimerase / enoyl-CoA isomerase: fadB.

Name of this pathway: Caprolactam degradation - Halomonas kashgarensis
KEGG pathway hka00930
Class: Metabolism > Xenobiotics biodegradation and metabolism
